Purine nucleoside salvage in Anaerosphaera multitolerans

Class: Purine metabolism. Proteins placed by automatic annotation (unreviewed entries).

Member: purine-nucleoside phosphorylase (EC 2.4.2.1). Genes: EF514_05030 (A0A437S7P7)
  a purine 2'-deoxy-D-ribonucleoside + phosphate = a purine nucleobase + 2-deoxy-alpha-D-ribose 1-phosphate [RHEA:36431]
